MapMan bin: Phytohormone action > jasmonic acid > perception and signal transduction > receptor complex > component JAZ
Species: Oryza sativa Kitaake
Database: MapMan bin assignment (PLAZA 5.0)
Identifier: 11.7.2.1.2
Parent bin: Phytohormone action > jasmonic acid > perception and signal transduction > receptor complex

Genes assigned to this bin (2):
- OsKitaake07g229000
- OsKitaake03g210300
